Organism: Rothia aeria F0474. Proteins placed by automatic annotation (unreviewed entries).

Sub-pathway: UDP from UMP (UMPK route)
Step 1 of 1: UMP kinase (EC 2.7.4.22). Genes: pyrH (HMPREF1324_0456, I0UQU9)
  UMP + ATP = UDP + ADP [RHEA:24400]

Sub-pathway: CTP from UDP
Step 2 of 2: CTP synthase (glutamine hydrolyzing) (EC 6.3.4.2). Genes: pyrG (HMPREF1324_2116, I0UU10)
  UTP + L-glutamine + ATP + H2O = CTP + L-glutamate + ADP + phosphate + 2 H(+) [RHEA:26426]
  L-glutamine + H2O = L-glutamate + NH4(+) [RHEA:15889]
  UTP + NH4(+) + ATP = CTP + ADP + phosphate + 2 H(+) [RHEA:16597]

Pathway: CTP biosynthesis via de novo pathway (pyrimidine metabolism) in Rothia aeria F0474.
